A KEGG organism pathway
Organism: Treponema parvum (Prokaryotes > Bacteria > Spirochaetota > Treponema)
The steps and any description are KEGG's general ones. This genome's genes are matched to them by orthology.

Reaction sequence 1
(1) Oxaloacetate => Phosphoenolpyruvate. GTP + Oxaloacetate <=> GDP + Phosphoenolpyruvate + CO2 (R00431, EC 4.1.1.32). Catalysed by phosphoenolpyruvate carboxykinase (GTP): HRQ91_10105. Alternatively: ITP + Oxaloacetate <=> IDP + Phosphoenolpyruvate + CO2 (R00726, EC 4.1.1.32). Catalysed by phosphoenolpyruvate carboxykinase (GTP): HRQ91_10105.
(2) Phosphoenolpyruvate <=> 2-Phospho-D-glycerate. 2-Phospho-D-glycerate <=> Phosphoenolpyruvate + H2O (R00658, EC 4.2.1.11). Catalysed by enolase 1/2/3: eno (HRQ91_08820).
(3) 2-Phospho-D-glycerate <=> 3-Phospho-D-glycerate (R01518, EC 5.4.2.11). Catalysed by 2,3-bisphosphoglycerate-dependent phosphoglycerate mutase: gpmA (HRQ91_07285).
(4) 3-Phospho-D-glycerate <=> 3-Phospho-D-glyceroyl phosphate. ATP + 3-Phospho-D-glycerate <=> ADP + 3-Phospho-D-glyceroyl phosphate (R01512, EC 2.7.2.3). Catalysed by phosphoglycerate kinase: HRQ91_08455.
(5) 3-Phospho-D-glyceroyl phosphate <=> D-Glyceraldehyde 3-phosphate. D-Glyceraldehyde 3-phosphate + Orthophosphate + NAD+ <=> 3-Phospho-D-glyceroyl phosphate + NADH + H+ (R01061, EC 1.2.1.12). Catalysed by glyceraldehyde 3-phosphate dehydrogenase (phosphorylating): gap (HRQ91_08495).
(6) D-Glyceraldehyde 3-phosphate <=> Glycerone phosphate (R01015, EC 5.3.1.1). Catalysed by triosephosphate isomerase (TIM): HRQ91_08450.
(7) Glycerone phosphate + D-Glyceraldehyde 3-phosphate <=> D-Fructose 1,6-bisphosphate. D-Fructose 1,6-bisphosphate <=> Glycerone phosphate + D-Glyceraldehyde 3-phosphate (R01068, EC 4.1.2.13). Catalysed by fructose-bisphosphate aldolase, class II: HRQ91_03235.
(8) D-Fructose 1,6-bisphosphate => D-Fructose 6-phosphate. D-Fructose 1,6-bisphosphate + H2O <=> D-Fructose 6-phosphate + Orthophosphate (R00762, EC 3.1.3.11). Catalysed by fructose-1,6-bisphosphatase III: HRQ91_10520.

Reaction sequence 2 (genes listed for only part of it)
(1) alpha-D-Glucose => alpha-D-Glucose 6-phosphate. ATP + alpha-D-Glucose <=> ADP + alpha-D-Glucose 6-phosphate (R01786, EC 2.7.1.1). Catalysed by hexokinase: HRQ91_04050.
(2) alpha-D-Glucose 6-phosphate <=> D-Fructose 6-phosphate (R13199, EC 5.3.1.9). Catalysed by glucose-6-phosphate isomerase: HRQ91_10230.
(3) D-Fructose 6-phosphate => D-Fructose 1,6-bisphosphate. ATP + D-Fructose 6-phosphate <=> ADP + D-Fructose 1,6-bisphosphate (R00756, EC 2.7.1.11). Catalysed by 6-phosphofructokinase 1: HRQ91_01415; ATP-dependent phosphofructokinase / diphosphate-dependent phosphofructokinase: HRQ91_11455.
(4) D-Fructose 1,6-bisphosphate <=> Glycerone phosphate + D-Glyceraldehyde 3-phosphate. Reaction R01068 (HRQ91_03235), as in step 7 of reaction sequence 1.
(5) Glycerone phosphate <=> D-Glyceraldehyde 3-phosphate. Reaction R01015 (HRQ91_08450), as in step 6 of reaction sequence 1.
(6) D-Glyceraldehyde 3-phosphate <=> 3-Phospho-D-glyceroyl phosphate. Reaction R01061 (gap), as in step 5 of reaction sequence 1.
(7) 3-Phospho-D-glyceroyl phosphate <=> 3-Phospho-D-glycerate. Reaction R01512 (HRQ91_08455), as in step 4 of reaction sequence 1.
(8) 3-Phospho-D-glycerate <=> 2-Phospho-D-glycerate. Reaction R01518 (gpmA), as in step 3 of reaction sequence 1.
(9) 2-Phospho-D-glycerate <=> Phosphoenolpyruvate. Reaction R00658 (eno), as in step 2 of reaction sequence 1.
(10) Phosphoenolpyruvate => Pyruvate. Reaction R00200. No gene is listed for this step.

Further reactions
  Pyruvate <=> Acetyl-CoA. 2 Reduced ferredoxin + Acetyl-CoA + CO2 + 2 H+ <=> 2 Oxidized ferredoxin + Pyruvate + CoA (R01196, EC 1.2.7.1). Catalysed by pyruvate-ferredoxin/flavodoxin oxidoreductase: nifJ (HRQ91_07980), nifJ (HRQ91_00950).
  alpha-D-Glucose <=> beta-D-Glucose (R01602, EC 5.1.3.3). Catalysed by aldose 1-epimerase: HRQ91_06270.
  beta-D-Glucose => beta-D-Glucose 6-phosphate. ATP + beta-D-Glucose <=> ADP + beta-D-Glucose 6-phosphate (R01600, EC 2.7.1.1). Catalysed by hexokinase: HRQ91_04050.
  alpha-D-Glucose 6-phosphate <=> beta-D-Glucose 6-phosphate (R02739, EC 5.3.1.9). Catalysed by glucose-6-phosphate isomerase: HRQ91_10230.
  alpha-D-Glucose 6-phosphate <=> beta-D-Fructose 6-phosphate (R02740, EC 5.3.1.9). Catalysed by glucose-6-phosphate isomerase: HRQ91_10230.
  D-Fructose 6-phosphate <=> D-Fructose 1,6-bisphosphate. Diphosphate + D-Fructose 6-phosphate <=> Orthophosphate + D-Fructose 1,6-bisphosphate (R00764, EC 2.7.1.90). Catalysed by ATP-dependent phosphofructokinase / diphosphate-dependent phosphofructokinase: HRQ91_11455.
  Pyruvate <=> Phosphoenolpyruvate. ATP + Pyruvate + Orthophosphate <=> AMP + Phosphoenolpyruvate + Diphosphate (R00206, EC 2.7.9.1). Catalysed by pyruvate, orthophosphate dikinase: HRQ91_00630.
  Acetate => Acetyl-CoA. ATP + Acetate + CoA <=> AMP + Diphosphate + Acetyl-CoA (R00235, EC 6.2.1.1). Catalysed by acetyl-CoA synthetase: HRQ91_08735.
  (S)-Lactate <=> Pyruvate. (S)-Lactate + NAD+ <=> Pyruvate + NADH + H+ (R00703, EC 1.1.1.27). Catalysed by L-lactate dehydrogenase: HRQ91_01385.
  Ethanol <=> Acetaldehyde. Ethanol + NAD+ <=> Acetaldehyde + NADH + H+ (R00754, EC 1.1.1.1). Catalysed by acetaldehyde dehydrogenase / alcohol dehydrogenase: adhE (HRQ91_02005).
  D-Glucose 1-phosphate => alpha-D-Glucose. D-Glucose 1-phosphate + H2O <=> alpha-D-Glucose + Orthophosphate (R00947, EC 3.1.3.10). Catalysed by glucose-1-phosphatase: HRQ91_03670.
  D-Glucose 1-phosphate <=> alpha-D-Glucose 6-phosphate (R00959, EC 5.4.2.2). Catalysed by phosphoglucomutase: HRQ91_04175, HRQ91_04180.

This pathway is Glycolysis / Gluconeogenesis - Treponema parvum.
KEGG pathway tpav00010
Class: Metabolism > Carbohydrate metabolism

Modules complete in this genome
  Gluconeogenesis, oxaloacetate => fructose-6P (M00003)
  Pyruvate oxidation, pyruvate => acetyl-CoA (M00307)
